Pentose phosphate pathway in Compostibacillus humi

Class: Carbohydrate degradation. Proteins placed by automatic annotation (unreviewed entries).

Sub-pathway: D-ribose 5-phosphate from D-ribulose 5-phosphate (non-oxidative stage)
Step 1 of 1: ribose-5-phosphate isomerase (EC 5.3.1.6). Genes: rpiA (GCM10010978_00620, A0A8J2ZP77), rpiA (GCM10010978_07260, A0A8J3EJI4)
  aldehydo-D-ribose 5-phosphate = D-ribulose 5-phosphate [RHEA:14657]

Sub-pathway: D-glyceraldehyde 3-phosphate and beta-D-fructose 6-phosphate from D-ribose 5-phosphate and D-xylulose 5-phosphate (non-oxidative stage)
Step 2 of 3: transaldolase (EC 2.2.1.2). Genes: tal (GCM10010978_06900, A0A8J2ZPV0)
  D-sedoheptulose 7-phosphate + D-glyceraldehyde 3-phosphate = D-erythrose 4-phosphate + beta-D-fructose 6-phosphate [RHEA:17053]

Sub-pathway: D-ribulose 5-phosphate from D-glucose 6-phosphate (oxidative stage)
Step 1 of 3: glucose-6-phosphate dehydrogenase (NADP(+)) (EC 1.1.1.49); glucose-6-phosphate dehydrogenase [NAD(P)(+)] (EC 1.1.1.363). Genes: zwf (GCM10010978_06310, A0A8J2ZQV6)
  D-glucose 6-phosphate + NADP(+) = 6-phospho-D-glucono-1,5-lactone + NADPH + H(+) [RHEA:15841]
Step 3 of 3: phosphogluconate dehydrogenase (NADP(+)-dependent, decarboxylating) (EC 1.1.1.44). Genes: gndA (GCM10010978_13830, A0A8J3EK90)
  6-phospho-D-gluconate + NADP(+) = D-ribulose 5-phosphate + CO2 + NADPH [RHEA:10116]
